A KEGG organism pathway
Organism: Pseudohongiella spirulinae (Prokaryotes > Bacteria > other Gammaproteobacteria > Pseudohongiella)
Derived from the reference map by orthology, which does not show that the pathway is active here.

Reaction sequence 1:
1) D-Fructose 6-phosphate + D-Glyceraldehyde 3-phosphate <=> D-Erythrose 4-phosphate + D-Xylulose 5-phosphate (R01067, EC 2.2.1.1). Catalysed by transketolase: PS2015_90.
2) D-Erythrose 4-phosphate + D-Fructose 6-phosphate <=> Sedoheptulose 7-phosphate + D-Glyceraldehyde 3-phosphate. Sedoheptulose 7-phosphate + D-Glyceraldehyde 3-phosphate <=> D-Erythrose 4-phosphate + D-Fructose 6-phosphate (R08575, EC 2.2.1.2). Catalysed by transaldolase: PS2015_324.
3) Sedoheptulose 7-phosphate + D-Glyceraldehyde 3-phosphate <=> D-Ribose 5-phosphate + D-Xylulose 5-phosphate (R01641, EC 2.2.1.1). Catalysed by transketolase: PS2015_90.
4) D-Xylulose 5-phosphate <=> D-Ribulose 5-phosphate. D-Ribulose 5-phosphate <=> D-Xylulose 5-phosphate (R01529, EC 5.1.3.1). Catalysed by ribulose-phosphate 3-epimerase: PS2015_2729.
5) D-Ribulose 5-phosphate <=> D-Ribose 5-phosphate. D-Ribose 5-phosphate <=> D-Ribulose 5-phosphate (R01056, EC 5.3.1.6). Catalysed by ribose 5-phosphate isomerase A: PS2015_98.

Reaction sequence 2 (genes listed for only part of it):
1) beta-D-Glucose 6-phosphate => D-Glucono-1,5-lactone 6-phosphate. Reaction R02736 or R10907. No gene is listed for this step.
2) D-Glucono-1,5-lactone 6-phosphate => 6-Phospho-D-gluconate. Reaction R02035. No gene is listed for this step.
3) 6-Phospho-D-gluconate => D-Ribulose 5-phosphate. Reaction R01528 or R10221. No gene is listed for this step.
4) D-Ribulose 5-phosphate <=> D-Xylulose 5-phosphate. Reaction R01529 (PS2015_2729), as in step 4 of reaction sequence 1.
5) From the product of step 3: D-Ribulose 5-phosphate <=> D-Ribose 5-phosphate. Reaction R01056 (PS2015_98), as in step 5 of reaction sequence 1.
6) D-Ribose 5-phosphate + D-Xylulose 5-phosphate <=> Sedoheptulose 7-phosphate + D-Glyceraldehyde 3-phosphate. Reaction R01641 (PS2015_90), as in step 3 of reaction sequence 1.
7) Sedoheptulose 7-phosphate + D-Glyceraldehyde 3-phosphate <=> D-Erythrose 4-phosphate + D-Fructose 6-phosphate. Reaction R08575 (PS2015_324), as in step 2 of reaction sequence 1.
8) D-Erythrose 4-phosphate + D-Xylulose 5-phosphate <=> D-Fructose 6-phosphate + D-Glyceraldehyde 3-phosphate. Reaction R01067 (PS2015_90), as in step 1 of reaction sequence 1.
9) D-Fructose 6-phosphate <=> alpha-D-Glucose 6-phosphate. alpha-D-Glucose 6-phosphate <=> D-Fructose 6-phosphate (R13199, EC 5.3.1.9). Catalysed by glucose-6-phosphate isomerase: PS2015_522.
10) alpha-D-Glucose 6-phosphate <=> beta-D-Glucose 6-phosphate (R02739, EC 5.3.1.9). Catalysed by glucose-6-phosphate isomerase: PS2015_522.

Reaction sequence 3 (genes listed for only part of it):
1) D-Ribulose 5-phosphate + Formaldehyde <=> D-arabino-Hex-3-ulose 6-phosphate. Reaction R05338. No gene is listed for this step.
2) D-arabino-Hex-3-ulose 6-phosphate <=> D-Fructose 6-phosphate. Reaction R05339. No gene is listed for this step.
3) D-Fructose 6-phosphate => D-Fructose 1,6-bisphosphate. ATP + D-Fructose 6-phosphate <=> ADP + D-Fructose 1,6-bisphosphate (R00756, EC 2.7.1.11). Catalysed by 6-phosphofructokinase 2: PS2015_1543; ATP-dependent phosphofructokinase / diphosphate-dependent phosphofructokinase: PS2015_536.
4) D-Fructose 1,6-bisphosphate <=> D-Glyceraldehyde 3-phosphate. D-Fructose 1,6-bisphosphate <=> Glycerone phosphate + D-Glyceraldehyde 3-phosphate (R01068, EC 4.1.2.13). Catalysed by fructose-bisphosphate aldolase, class II: PS2015_93.

Further reactions:
- D-Ribose 5-phosphate <=> 5-Phospho-alpha-D-ribose 1-diphosphate. ATP + D-Ribose 5-phosphate <=> AMP + 5-Phospho-alpha-D-ribose 1-diphosphate (R01049, EC 2.7.6.1). Catalysed by ribose-phosphate pyrophosphokinase: PS2015_338, PS2015_756.
- D-Fructose 6-phosphate <=> D-Fructose 1,6-bisphosphate. Diphosphate + D-Fructose 6-phosphate <=> Orthophosphate + D-Fructose 1,6-bisphosphate (R00764, EC 2.7.1.90). Catalysed by ATP-dependent phosphofructokinase / diphosphate-dependent phosphofructokinase: PS2015_536.
- alpha-D-Glucose 6-phosphate <=> beta-D-Fructose 6-phosphate (R02740, EC 5.3.1.9). Catalysed by glucose-6-phosphate isomerase: PS2015_522.
- D-Glucono-1,5-lactone => D-Gluconic acid. D-Glucono-1,5-lactone + H2O <=> D-Gluconic acid (R01519, EC 3.1.1.17). Catalysed by gluconolactonase: PS2015_134.
- alpha-D-Ribose 1-phosphate <=> D-Ribose 5-phosphate (R01057, EC 5.4.2.2). Catalysed by phosphomannomutase / phosphoglucomutase: PS2015_2977.
- D-Glucose => D-Glucono-1,5-lactone. D-Glucose + Ubiquinone <=> D-Glucono-1,5-lactone + Ubiquinol (R06620, EC 1.1.5.2). Catalysed by quinoprotein glucose dehydrogenase: PS2015_1127, PS2015_1469, PS2015_1470, PS2015_2631, PS2015_923, PS2015_928.

This pathway is Pentose phosphate pathway - Pseudohongiella spirulinae.
KEGG pathway pspi00030
Class: Metabolism > Carbohydrate metabolism

The pentose phosphate pathway is a process of glucose turnover that produces NADPH as reducing equivalents and pentoses as essential parts of nucleotides. There are two different phases in the pathway. One is irreversible oxidative phase in which glucose-6P is converted to ribulose-5P by oxidative decarboxylation, and NADPH is generated. The other is reversible non-oxidative phase in which phosphorylated sugars are interconverted to generate xylulose-5P, ribulose-5P, and ribose-5P. Phosphoribosyl pyrophosphate (PRPP) formed from ribose-5P is an activated compound used in the biosynthesis of histidine and purine/pyrimidine nucleotides. This pathway map also shows the Entner-Doudoroff pathway where 6-P-gluconate is dehydrated and then cleaved into pyruvate and glyceraldehyde-3P.

Modules complete in this genome:
- PRPP biosynthesis, ribose-5P => PRPP (M00005)
- Pentose phosphate pathway, non-oxidative phase, fructose-6P => ribose-5P (M00007)
